One subsystem of ecModel_batch_improved (Yeast-Species-GEMs, ec_Saccharomyces_eubayanus_GEM), a genome-scale metabolic model of Saccharomyces eubayanus: 54 reactions and 25 genes.

1. gamma-glutamylcysteine synthetase, EC 6.3.2.2
   ATP + L-cysteine + L-glutamate => ADP + H+ + L-gamma-glutamyl-L-cysteine + phosphate  (cytoplasm)
   Genes: A0A0L8RGD6_SACEU

2. glutathione synthetase (No1)
   ATP + L-gamma-glutamyl-L-cysteine + L-glycine + 2.1368e-05 prot_A0A0L8RHP0 => ADP + glutathione + H+ + phosphate  (cytoplasm)
   Genes: A0A0L8RHP0_SACEU

3. g-glutamyltransferase, EC 2.3.2.2, 3.4.19.13
   glutathione + L-alanine => L-cysteinylglycine + L-gamma-glutamyl-L-alanine  (cytoplasm)
   Genes: A0A0L8RF23_SACEU

4. glutathione peridoxase, EC 1.11.1.15, 1.11.1.9
   2 glutathione + hydrogen peroxide => glutathione disulfide + 2 H2O  (cytoplasm)
   Genes: Saccharomyces_eubayanus@Seq_160 or A0A0L8RM60_SACEU or A0A0L8RBV5_SACEU or A0A0L8RMA4_SACEU or A0A0L8RHF0_SACEU or A0A0L8RPA7_SACEU

5. glutathione oxidoreductase, EC 1.8.1.7
   glutathione disulfide + H+ + NADPH => 2 glutathione + NADP(+)  (cytoplasm)
   Genes: (A0A0L8RN09_SACEU and A0A0L8RA11_SACEU) or (A0A0L8RMA4_SACEU and A0A0L8RA11_SACEU) or (A0A0L8RKY9_SACEU and A0A0L8RA11_SACEU) or (A0A0L8RPA7_SACEU and A0A0L8RA11_SACEU)

6. glucose 6-phosphate dehydrogenase (No1)
   D-glucose 6-phosphate + NADP(+) + 4.8648e-07 prot_A0A0L8RBV9 => 6-O-phosphono-D-glucono-1,5-lactone + H+ + NADPH  (cytoplasm)
   Genes: A0A0L8RBV9_SACEU

7. isocitrate dehydrogenase (NADP) (arm)
   isocitrate + NADP(+) => pmet_r_0659  (cytoplasm)
   Genes: A0A0L8RER2_SACEU or A0A0L8RD82_SACEU or A0A0L8RMC1_SACEU

8. isocitrate dehydrogenase (NADP) (No1)
   pmet_r_0659 + 4.7646e-06 prot_A0A0L8RER2 => 2-oxoglutarate + CO2 + NADPH  (cytoplasm)
   Genes: A0A0L8RER2_SACEU

9. isocitrate dehydrogenase (NADP) (No2)
   pmet_r_0659 + 4.7646e-06 prot_A0A0L8RD82 => 2-oxoglutarate + CO2 + NADPH  (cytoplasm)
   Genes: A0A0L8RD82_SACEU

10. isocitrate dehydrogenase (NADP) (No3)
   pmet_r_0659 + 4.7646e-06 prot_A0A0L8RMC1 => 2-oxoglutarate + CO2 + NADPH  (cytoplasm)
   Genes: A0A0L8RMC1_SACEU

11. phosphogluconate dehydrogenase (No1)
   6-phospho-D-gluconate + NADP(+) + 3.8052e-06 prot_A0A0L8RJU4 => CO2 + D-ribulose 5-phosphate + NADPH  (cytoplasm)
   Genes: A0A0L8RJU4_SACEU

12. glutathione peridoxase (reversible), EC 1.11.1.15, 1.11.1.9
   glutathione disulfide + 2 H2O => 2 glutathione + hydrogen peroxide  (cytoplasm)
   Genes: Saccharomyces_eubayanus@Seq_160 or A0A0L8RM60_SACEU or A0A0L8RBV5_SACEU or A0A0L8RMA4_SACEU or A0A0L8RHF0_SACEU or A0A0L8RPA7_SACEU

13. glutathione oxidoreductase, EC 1.8.1.7
   glutathione disulfide + H+ + NADPH => 2 glutathione + NADP(+)  (mitochondrion)
   Genes: A0A0L8RA39_SACEU and A0A0L8RA11_SACEU

14. isocitrate dehydrogenase (arm)
   isocitrate + NADP(+) => pmet_r_2131  (mitochondrion)
   Genes: A0A0L8RER2_SACEU or A0A0L8RD82_SACEU or A0A0L8RMC1_SACEU

15. isocitrate dehydrogenase (No1)
   4.7646e-06 prot_A0A0L8RER2 [cytoplasm] + pmet_r_2131 [mitochondrion] => 2-oxoglutarate [mitochondrion] + CO2 [mitochondrion] + NADPH [mitochondrion]
   Genes: A0A0L8RER2_SACEU

16. isocitrate dehydrogenase (No2)
   4.7646e-06 prot_A0A0L8RD82 [cytoplasm] + pmet_r_2131 [mitochondrion] => 2-oxoglutarate [mitochondrion] + CO2 [mitochondrion] + NADPH [mitochondrion]
   Genes: A0A0L8RD82_SACEU

17. isocitrate dehydrogenase (No3)
   4.7646e-06 prot_A0A0L8RMC1 [cytoplasm] + pmet_r_2131 [mitochondrion] => 2-oxoglutarate [mitochondrion] + CO2 [mitochondrion] + NADPH [mitochondrion]
   Genes: A0A0L8RMC1_SACEU

18. ornithine decarboxylase, EC 4.1.1.17
   H+ + ornithine => CO2 + putrescine  (cytoplasm)
   Genes: A0A0L8RFL3_SACEU

19. spermidine synthase, EC 2.5.1.16
   putrescine + S-adenosylmethioninamine => 5'-S-methyl-5'-thioadenosine + H+ + spermidine  (cytoplasm)
   Genes: A0A0L8RAD0_SACEU

20. spermine synthase, EC 2.5.1.22
   S-adenosylmethioninamine + spermidine => 5'-S-methyl-5'-thioadenosine + H+ + spermine  (cytoplasm)
   Genes: A0A0L8REJ3_SACEU

21. isocitrate dehydrogenase (NADP+), peroxisomal (arm)
   isocitrate + NADP(+) => pmet_r_0661  (peroxisome)
   Genes: A0A0L8RER2_SACEU or A0A0L8RD82_SACEU or A0A0L8RMC1_SACEU

22. isocitrate dehydrogenase (NADP+), peroxisomal (No1)
   4.7646e-06 prot_A0A0L8RER2 [cytoplasm] + pmet_r_0661 [peroxisome] => 2-oxoglutarate [peroxisome] + CO2 [peroxisome] + NADPH [peroxisome]
   Genes: A0A0L8RER2_SACEU

23. isocitrate dehydrogenase (NADP+), peroxisomal (No2)
   4.7646e-06 prot_A0A0L8RD82 [cytoplasm] + pmet_r_0661 [peroxisome] => 2-oxoglutarate [peroxisome] + CO2 [peroxisome] + NADPH [peroxisome]
   Genes: A0A0L8RD82_SACEU

24. isocitrate dehydrogenase (NADP+), peroxisomal (No3)
   4.7646e-06 prot_A0A0L8RMC1 [cytoplasm] + pmet_r_0661 [peroxisome] => 2-oxoglutarate [peroxisome] + CO2 [peroxisome] + NADPH [peroxisome]
   Genes: A0A0L8RMC1_SACEU

25. ribonucleotide reductase (arm)
   ADP + TRX1 => pmet_r_0974  (cytoplasm)
   Genes: A0A0L8RKP0_SACEU or A0A0L8RK19_SACEU or A0A0L8RHA0_SACEU or A0A0L8RI34_SACEU

26. ribonucleotide reductase (No1)
   pmet_r_0974 + 0.00095785 prot_A0A0L8RKP0 => dADP + H2O + TRX1 disulphide  (cytoplasm)
   Genes: A0A0L8RKP0_SACEU

27. ribonucleotide reductase (No2)
   pmet_r_0974 + 0.00095785 prot_A0A0L8RK19 => dADP + H2O + TRX1 disulphide  (cytoplasm)
   Genes: A0A0L8RK19_SACEU

28. ribonucleotide reductase (No3)
   pmet_r_0974 + 0.00095785 prot_A0A0L8RHA0 => dADP + H2O + TRX1 disulphide  (cytoplasm)
   Genes: A0A0L8RHA0_SACEU

29. ribonucleotide reductase (No4)
   pmet_r_0974 + 0.00095785 prot_A0A0L8RI34 => dADP + H2O + TRX1 disulphide  (cytoplasm)
   Genes: A0A0L8RI34_SACEU

30. ribonucleotide reductase (arm)
   ADP + TRX1 => pmet_r_0975  (nucleus)
   Genes: A0A0L8RKP0_SACEU or A0A0L8RK19_SACEU or A0A0L8RHA0_SACEU or A0A0L8RI34_SACEU

31. ribonucleotide reductase (No1)
   0.00095785 prot_A0A0L8RKP0 [cytoplasm] + pmet_r_0975 [nucleus] => dADP [nucleus] + H2O [nucleus] + TRX1 disulphide [nucleus]
   Genes: A0A0L8RKP0_SACEU

32. ribonucleotide reductase (No2)
   0.00095785 prot_A0A0L8RK19 [cytoplasm] + pmet_r_0975 [nucleus] => dADP [nucleus] + H2O [nucleus] + TRX1 disulphide [nucleus]
   Genes: A0A0L8RK19_SACEU

33. ribonucleotide reductase (No3)
   0.00095785 prot_A0A0L8RHA0 [cytoplasm] + pmet_r_0975 [nucleus] => dADP [nucleus] + H2O [nucleus] + TRX1 disulphide [nucleus]
   Genes: A0A0L8RHA0_SACEU

34. ribonucleotide reductase (No4)
   0.00095785 prot_A0A0L8RI34 [cytoplasm] + pmet_r_0975 [nucleus] => dADP [nucleus] + H2O [nucleus] + TRX1 disulphide [nucleus]
   Genes: A0A0L8RI34_SACEU

35. ribonucleotide reductase (arm)
   CDP + TRX1 => pmet_r_0976  (cytoplasm)
   Genes: A0A0L8RKP0_SACEU or A0A0L8RK19_SACEU or A0A0L8RHA0_SACEU or A0A0L8RI34_SACEU

36. ribonucleotide reductase (No1)
   0.00095785 prot_A0A0L8RKP0 + pmet_r_0976 => dCDP + H2O + TRX1 disulphide  (cytoplasm)
   Genes: A0A0L8RKP0_SACEU

37. ribonucleotide reductase (No2)
   0.00095785 prot_A0A0L8RK19 + pmet_r_0976 => dCDP + H2O + TRX1 disulphide  (cytoplasm)
   Genes: A0A0L8RK19_SACEU

38. ribonucleotide reductase (No3)
   0.00095785 prot_A0A0L8RHA0 + pmet_r_0976 => dCDP + H2O + TRX1 disulphide  (cytoplasm)
   Genes: A0A0L8RHA0_SACEU

39. ribonucleotide reductase (No4)
   0.00095785 prot_A0A0L8RI34 + pmet_r_0976 => dCDP + H2O + TRX1 disulphide  (cytoplasm)
   Genes: A0A0L8RI34_SACEU

40. ribonucleotide reductase (arm)
   CDP + TRX1 => pmet_r_0977  (nucleus)
   Genes: A0A0L8RKP0_SACEU or A0A0L8RK19_SACEU or A0A0L8RHA0_SACEU or A0A0L8RI34_SACEU

41. ribonucleotide reductase (No1)
   0.00095785 prot_A0A0L8RKP0 [cytoplasm] + pmet_r_0977 [nucleus] => dCDP [nucleus] + H2O [nucleus] + TRX1 disulphide [nucleus]
   Genes: A0A0L8RKP0_SACEU

42. ribonucleotide reductase (No2)
   0.00095785 prot_A0A0L8RK19 [cytoplasm] + pmet_r_0977 [nucleus] => dCDP [nucleus] + H2O [nucleus] + TRX1 disulphide [nucleus]
   Genes: A0A0L8RK19_SACEU

43. ribonucleotide reductase (No3)
   0.00095785 prot_A0A0L8RHA0 [cytoplasm] + pmet_r_0977 [nucleus] => dCDP [nucleus] + H2O [nucleus] + TRX1 disulphide [nucleus]
   Genes: A0A0L8RHA0_SACEU

44. ribonucleotide reductase (No4)
   0.00095785 prot_A0A0L8RI34 [cytoplasm] + pmet_r_0977 [nucleus] => dCDP [nucleus] + H2O [nucleus] + TRX1 disulphide [nucleus]
   Genes: A0A0L8RI34_SACEU

45. ribonucleotide reductase (arm)
   GDP + TRX1 => pmet_r_0978  (cytoplasm)
   Genes: A0A0L8RKP0_SACEU or A0A0L8RK19_SACEU or A0A0L8RHA0_SACEU or A0A0L8RI34_SACEU

46. ribonucleotide reductase (No1)
   0.00095785 prot_A0A0L8RKP0 + pmet_r_0978 => dGDP + H2O + TRX1 disulphide  (cytoplasm)
   Genes: A0A0L8RKP0_SACEU

47. ribonucleotide reductase (No2)
   0.00095785 prot_A0A0L8RK19 + pmet_r_0978 => dGDP + H2O + TRX1 disulphide  (cytoplasm)
   Genes: A0A0L8RK19_SACEU

48. ribonucleotide reductase (No3)
   0.00095785 prot_A0A0L8RHA0 + pmet_r_0978 => dGDP + H2O + TRX1 disulphide  (cytoplasm)
   Genes: A0A0L8RHA0_SACEU

49. ribonucleotide reductase (No4)
   0.00095785 prot_A0A0L8RI34 + pmet_r_0978 => dGDP + H2O + TRX1 disulphide  (cytoplasm)
   Genes: A0A0L8RI34_SACEU

50. ribonucleotide reductase (arm)
   GDP + TRX1 => pmet_r_0979  (nucleus)
   Genes: A0A0L8RKP0_SACEU or A0A0L8RK19_SACEU or A0A0L8RHA0_SACEU or A0A0L8RI34_SACEU

51. ribonucleotide reductase (No1)
   0.00095785 prot_A0A0L8RKP0 [cytoplasm] + pmet_r_0979 [nucleus] => dGDP [nucleus] + H2O [nucleus] + TRX1 disulphide [nucleus]
   Genes: A0A0L8RKP0_SACEU

52. ribonucleotide reductase (No2)
   0.00095785 prot_A0A0L8RK19 [cytoplasm] + pmet_r_0979 [nucleus] => dGDP [nucleus] + H2O [nucleus] + TRX1 disulphide [nucleus]
   Genes: A0A0L8RK19_SACEU

53. ribonucleotide reductase (No3)
   0.00095785 prot_A0A0L8RHA0 [cytoplasm] + pmet_r_0979 [nucleus] => dGDP [nucleus] + H2O [nucleus] + TRX1 disulphide [nucleus]
   Genes: A0A0L8RHA0_SACEU

54. ribonucleotide reductase (No4)
   0.00095785 prot_A0A0L8RI34 [cytoplasm] + pmet_r_0979 [nucleus] => dGDP [nucleus] + H2O [nucleus] + TRX1 disulphide [nucleus]
   Genes: A0A0L8RI34_SACEU

Subsystem: Glutathione metabolism